EMBL GEMs Borreliella japonica ATCC 51557: Transport, Inner Membrane
Organism: Borreliella japonica ATCC 51557
54 reactions and 8 genes.
The model file names no subsystems; reactions are grouped by the subsystem or pathway that their identifiers have in BiGG, VMH, KEGG or MetaCyc, so a group may be only a fragment of its pathway.

1. 1,2 diacylglycerol transport via flipping (periplasm to cytoplasm, n-C12:0)
   1,2-Diacyl-sn-glycerol (didodecanoyl, n-C12:0) [periplasm] -> 1,2-Diacyl-sn-glycerol (didodecanoyl, n-C12:0) [cytosol]

2. 1,2 diacylglycerol transport via flipping (periplasm to cytoplasm, n-C14:0)
   1,2-Diacyl-sn-glycerol (ditetradecanoyl, n-C14:0) [periplasm] -> 1,2-Diacyl-sn-glycerol (ditetradecanoyl, n-C14:0) [cytosol]

3. 1,2 diacylglycerol transport via flipping (periplasm to cytoplasm, n-C14:1)
   1,2-Diacyl-sn-glycerol (ditetradec-7-enoyl, n-C14:1) [periplasm] -> 1,2-Diacyl-sn-glycerol (ditetradec-7-enoyl, n-C14:1) [cytosol]

4. 1,2 diacylglycerol transport via flipping (periplasm to cytoplasm, n-C16:1)
   1,2-Diacyl-sn-glycerol (dihexadec-9-enoyl, n-C16:1) [periplasm] -> 1,2-Diacyl-sn-glycerol (dihexadec-9-enoyl, n-C16:1) [cytosol]

5. 1,2 diacylglycerol transport via flipping (periplasm to cytoplasm, n-C18:0)
   1,2-Diacyl-sn-glycerol (dioctadecanoyl, n-C18:0) [periplasm] -> 1,2-Diacyl-sn-glycerol (dioctadecanoyl, n-C18:0) [cytosol]

6. 1,2 diacylglycerol transport via flipping (periplasm to cytoplasm, n-C18:1)
   1,2-Diacyl-sn-glycerol (dioctadec-11-enoyl, n-C18:1) [periplasm] -> 1,2-Diacyl-sn-glycerol (dioctadec-11-enoyl, n-C18:1) [cytosol]

7. 2-Acyl-sn-glycero-3-phosphatidate (n-C16:0) transporter via facilitated diffusion (periplasm)
   2-hexadecanoyl-sn-glycerol 3-phosphate [periplasm] -> 2-hexadecanoyl-sn-glycerol 3-phosphate [cytosol]

8. 2-Acyl-sn-glycero-3-phosphoethanolamine (n-C14:0) transporter via facilitated diffusion (periplasm)
   2-Acyl-sn-glycero-3-phosphoethanolamine (n-C14:0) [periplasm] -> 2-Acyl-sn-glycero-3-phosphoethanolamine (n-C14:0) [cytosol]

9. 2-Acyl-sn-glycero-3-phosphoethanolamine (n-C16:0) transporter via facilitated diffusion (periplasm)
   2-Acyl-sn-glycero-3-phosphoethanolamine (n-C16:0) [periplasm] -> 2-Acyl-sn-glycero-3-phosphoethanolamine (n-C16:0) [cytosol]

10. 2-Acyl-sn-glycero-3-phosphoethanolamine (n-C16:1) transporter via facilitated diffusion (periplasm)
   2-Acyl-sn-glycero-3-phosphoethanolamine (n-C16:1) [periplasm] -> 2-Acyl-sn-glycero-3-phosphoethanolamine (n-C16:1) [cytosol]

11. 2-Acyl-sn-glycero-3-phosphoethanolamine (n-C18:0) transporter via facilitated diffusion (periplasm)
   2-Acyl-sn-glycero-3-phosphoethanolamine (n-C18:0) [periplasm] -> 2-Acyl-sn-glycero-3-phosphoethanolamine (n-C18:0) [cytosol]

12. 2-Acyl-sn-glycero-3-phosphoethanolamine (n-C18:1) transporter via facilitated diffusion (periplasm)
   2-Acyl-sn-glycero-3-phosphoethanolamine (n-C18:1) [periplasm] -> 2-Acyl-sn-glycero-3-phosphoethanolamine (n-C18:1) [cytosol]

13. 2-Acyl-sn-glycero-3-phosphoglycerol (n-C12:0) transporter via facilitated diffusion (periplasm)
   2-Acyl-sn-glycero-3-phosphoglycerol (n-C12:0) [periplasm] -> 2-Acyl-sn-glycero-3-phosphoglycerol (n-C12:0) [cytosol]

14. 2-Acyl-sn-glycero-3-phosphoglycerol (n-C14:0) transporter via facilitated diffusion (periplasm)
   2-Acyl-sn-glycero-3-phosphoglycerol (n-C14:0) [periplasm] -> 2-Acyl-sn-glycero-3-phosphoglycerol (n-C14:0) [cytosol]

15. 2-Acyl-sn-glycero-3-phosphoglycerol (n-C14:1) transporter via facilitated diffusion (periplasm)
   2-Acyl-sn-glycero-3-phosphoglycerol (n-C14:1) [periplasm] -> 2-Acyl-sn-glycero-3-phosphoglycerol (n-C14:1) [cytosol]

16. 2-Acyl-sn-glycero-3-phosphoglycerol (n-C16:0) transporter via facilitated diffusion (periplasm)
   2-Acyl-sn-glycero-3-phosphoglycerol (n-C16:0) [periplasm] -> 2-Acyl-sn-glycero-3-phosphoglycerol (n-C16:0) [cytosol]

17. 2-Acyl-sn-glycero-3-phosphoglycerol (n-C16:1) transporter via facilitated diffusion (periplasm)
   2-Acyl-sn-glycero-3-phosphoglycerol (n-C16:1) [periplasm] -> 2-Acyl-sn-glycero-3-phosphoglycerol (n-C16:1) [cytosol]

18. 2-Acyl-sn-glycero-3-phosphoglycerol (n-C18:0) transporter via facilitated diffusion (periplasm)
   2-Acyl-sn-glycero-3-phosphoglycerol (n-C18:0) [periplasm] -> 2-Acyl-sn-glycero-3-phosphoglycerol (n-C18:0) [cytosol]

19. 2-Acyl-sn-glycero-3-phosphoglycerol (n-C18:1) transporter via facilitated diffusion (periplasm)
   2-Acyl-sn-glycero-3-phosphoglycerol (n-C18:1) [periplasm] -> 2-Acyl-sn-glycero-3-phosphoglycerol (n-C18:1) [cytosol]

20. 3OXOADPt LPAREN pp RPAREN
   H+ [periplasm] + 3-Oxoadipate [periplasm] <-> H+ [cytosol] + 3-Oxoadipate [cytosol]

21. 4-hydroxy-L-threonine transport
   H+ [periplasm] + 4-Hydroxy-L-threonine [periplasm] <-> 4-Hydroxy-L-threonine [cytosol] + H+ [cytosol]

22. Adenine transport via proton symport (reversible) (periplasm)
   Adenine [periplasm] + H+ [periplasm] <-> Adenine [cytosol] + H+ [cytosol]
   Genes: WP_091973596.1 or WP_091973599.1

23. D-alanyl-D-alanine (DalaDala) transport via ABC system (periplasm)
   ATP [cytosol] + H2O [cytosol] + D-Alanyl-D-alanine [periplasm] -> ADP [cytosol] + D-Alanyl-D-alanine [cytosol] + H+ [cytosol] + Phosphate [cytosol]

24. Chitobiose transport via PEP:Pyr PTS (periplasm)
   Phosphoenolpyruvate [cytosol] + N,N'-diacetylchitobiose [periplasm] -> Diacetylchitobiose-6-phosphate [cytosol] + Pyruvate [cytosol]
   Genes: WP_091972020.1

25. CO2 transporter via diffusion (periplasm)
   CO2 [periplasm] <-> CO2 [cytosol]
   Genes: none (spontaneous)

26. D-alanine transport in via proton symport (periplasm)
   D-Alanine [periplasm] + H+ [periplasm] -> D-Alanine [cytosol] + H+ [cytosol]

27. Formaldehyde transport via diffusion (periplasm)
   Formaldehyde [periplasm] <-> Formaldehyde [cytosol]
   Genes: none (spontaneous)

28. Formate transport via diffusion (cytoplasm to periplasm)
   Formate [cytosol] -> Formate [periplasm]

29. D-glucose transport via PEP:Pyr PTS (periplasm)
   Phosphoenolpyruvate [cytosol] + D-Glucose [periplasm] -> D-Glucose 6-phosphate [cytosol] + Pyruvate [cytosol]
   Genes: WP_091972019.1 and WP_091972022.1

30. H2O transport via diffusion (periplasm)
   H2O [periplasm] <-> H2O [cytosol]
   Genes: none (spontaneous)

31. Hydrogen transport diffusion (periplasm)
   H2 [periplasm] <-> H2 [cytosol]
   Genes: none (spontaneous)

32. Phosphatidate transport via ABC system (n-C12:0, periplasm)
   ATP [cytosol] + H2O [cytosol] + 1,2-didodecanoyl-sn-glycerol 3-phosphate [cytosol] -> ADP [cytosol] + H+ [cytosol] + Phosphate [cytosol] + 1,2-didodecanoyl-sn-glycerol 3-phosphate [periplasm]
   Genes: WP_091971473.1

33. Phosphatidate transport via ABC system (n-C14:0, periplasm)
   ATP [cytosol] + H2O [cytosol] + 1,2-ditetradecanoyl-sn-glycerol 3-phosphate [cytosol] -> ADP [cytosol] + H+ [cytosol] + Phosphate [cytosol] + 1,2-ditetradecanoyl-sn-glycerol 3-phosphate [periplasm]
   Genes: WP_091971473.1

34. Phosphatidate transport via ABC system (n-C14:1, periplasm)
   ATP [cytosol] + H2O [cytosol] + 1,2-ditetradec-7-enoyl-sn-glycerol 3-phosphate [cytosol] -> ADP [cytosol] + H+ [cytosol] + Phosphate [cytosol] + 1,2-ditetradec-7-enoyl-sn-glycerol 3-phosphate [periplasm]
   Genes: WP_091971473.1

35. Phosphatidate transport via ABC system (n-C16:0, periplasm)
   ATP [cytosol] + H2O [cytosol] + 1,2-dihexadecanoyl-sn-glycerol 3-phosphate [cytosol] -> ADP [cytosol] + H+ [cytosol] + Phosphate [cytosol] + 1,2-dihexadecanoyl-sn-glycerol 3-phosphate [periplasm]
   Genes: WP_091971473.1

36. Phosphatidate transport via ABC system (n-C16:1, periplasm)
   ATP [cytosol] + H2O [cytosol] + 1,2-dihexadec-9-enoyl-sn-glycerol 3-phosphate [cytosol] -> ADP [cytosol] + H+ [cytosol] + Phosphate [cytosol] + 1,2-dihexadec-9-enoyl-sn-glycerol 3-phosphate [periplasm]
   Genes: WP_091971473.1

37. Phosphatidate transport via ABC system (n-C18:0, periplasm)
   ATP [cytosol] + H2O [cytosol] + 1,2-dioctadecanoyl-sn-glycerol 3-phosphate [cytosol] -> ADP [cytosol] + H+ [cytosol] + Phosphate [cytosol] + 1,2-dioctadecanoyl-sn-glycerol 3-phosphate [periplasm]
   Genes: WP_091971473.1

38. Phosphatidate transport via ABC system (n-C18:1, periplasm)
   ATP [cytosol] + H2O [cytosol] + 1,2-dioctadec-11-enoyl-sn-glycerol 3-phosphate [cytosol] -> ADP [cytosol] + H+ [cytosol] + Phosphate [cytosol] + 1,2-dioctadec-11-enoyl-sn-glycerol 3-phosphate [periplasm]
   Genes: WP_091971473.1

39. Phosphatidylethanolamine transport via ABC system (n-C14:0, periplasm)
   ATP [cytosol] + H2O [cytosol] + Phosphatidylethanolamine (ditetradecanoyl, n-C14:0) [cytosol] -> ADP [cytosol] + H+ [cytosol] + Phosphate [cytosol] + Phosphatidylethanolamine (ditetradecanoyl, n-C14:0) [periplasm]
   Genes: WP_091971473.1

40. Phosphatidylethanolamine transport via ABC system (n-C16:0, periplasm)
   ATP [cytosol] + H2O [cytosol] + Phosphatidylethanolamine (dihexadecanoyl, n-C16:0) [cytosol] -> ADP [cytosol] + H+ [cytosol] + Phosphate [cytosol] + Phosphatidylethanolamine (dihexadecanoyl, n-C16:0) [periplasm]
   Genes: WP_091971473.1

41. Phosphatidylethanolamine transport via ABC system (n-C16:1, periplasm)
   ATP [cytosol] + H2O [cytosol] + Phosphatidylethanolamine (dihexadec-9enoyl, n-C16:1) [cytosol] -> ADP [cytosol] + H+ [cytosol] + Phosphate [cytosol] + Phosphatidylethanolamine (dihexadec-9enoyl, n-C16:1) [periplasm]
   Genes: WP_091971473.1

42. Phosphatidylethanolamine transport via ABC system (n-C18:0, periplasm)
   ATP [cytosol] + H2O [cytosol] + Phosphatidylethanolamine (dioctadecanoyl, n-C18:0) [cytosol] -> ADP [cytosol] + H+ [cytosol] + Phosphate [cytosol] + Phosphatidylethanolamine (dioctadecanoyl, n-C18:0) [periplasm]
   Genes: WP_091971473.1

43. Phosphatidylethanolamine transport via ABC system (n-C18:1, periplasm)
   ATP [cytosol] + H2O [cytosol] + Phosphatidylethanolamine (dioctadec-11-enoyl, n-C18:1) [cytosol] -> ADP [cytosol] + H+ [cytosol] + Phosphate [cytosol] + Phosphatidylethanolamine (dioctadec-11-enoyl, n-C18:1) [periplasm]
   Genes: WP_091971473.1

44. Phosphatidylglycerol transport via ABC system (n-C12:0, periplasm)
   ATP [cytosol] + H2O [cytosol] + Phosphatidylglycerol (didodecanoyl, n-C12:0) [cytosol] -> ADP [cytosol] + H+ [cytosol] + Phosphate [cytosol] + Phosphatidylglycerol (didodecanoyl, n-C12:0) [periplasm]
   Genes: WP_091971473.1

45. Phosphatidylglycerol transport via ABC system (n-C14:0, periplasm)
   ATP [cytosol] + H2O [cytosol] + Phosphatidylglycerol (ditetradecanoyl, n-C14:0) [cytosol] -> ADP [cytosol] + H+ [cytosol] + Phosphate [cytosol] + Phosphatidylglycerol (ditetradecanoyl, n-C14:0) [periplasm]
   Genes: WP_091971473.1

46. Phosphatidylglycerol transport via ABC system (n-C14:1, periplasm)
   ATP [cytosol] + H2O [cytosol] + Phosphatidylglycerol (ditetradec-7-enoyl, n-C14:1) [cytosol] -> ADP [cytosol] + H+ [cytosol] + Phosphate [cytosol] + Phosphatidylglycerol (ditetradec-7-enoyl, n-C14:1) [periplasm]
   Genes: WP_091971473.1

47. Phosphatidylglycerol transport via ABC system (n-C16:0, periplasm)
   ATP [cytosol] + H2O [cytosol] + Phosphatidylglycerol (dihexadecanoyl, n-C16:0) [cytosol] -> ADP [cytosol] + H+ [cytosol] + Phosphate [cytosol] + Phosphatidylglycerol (dihexadecanoyl, n-C16:0) [periplasm]
   Genes: WP_091971473.1

48. Phosphatidylglycerol transport via ABC system (n-C16:1, periplasm)
   ATP [cytosol] + H2O [cytosol] + Phosphatidylglycerol (dihexadec-9-enoyl, n-C16:1) [cytosol] -> ADP [cytosol] + H+ [cytosol] + Phosphate [cytosol] + Phosphatidylglycerol (dihexadec-9-enoyl, n-C16:1) [periplasm]
   Genes: WP_091971473.1

49. Phosphatidylglycerol transport via ABC system (n-C18:0, periplasm)
   ATP [cytosol] + H2O [cytosol] + Phosphatidylglycerol (dioctadecanoyl, n-C18:0) [cytosol] -> ADP [cytosol] + H+ [cytosol] + Phosphate [cytosol] + Phosphatidylglycerol (dioctadecanoyl, n-C18:0) [periplasm]
   Genes: WP_091971473.1

50. Phosphatidylglycerol transport via ABC system (n-C18:1, periplasm)
   ATP [cytosol] + H2O [cytosol] + Phosphatidylglycerol (dioctadec-11-enoyl, n-C18:1) [cytosol] -> ADP [cytosol] + H+ [cytosol] + Phosphate [cytosol] + Phosphatidylglycerol (dioctadec-11-enoyl, n-C18:1) [periplasm]
   Genes: WP_091971473.1

51. Phosphate transport in via three Na+ symporter (periplasm)
   3 Sodium [periplasm] + Phosphate [periplasm] -> 3 Sodium [cytosol] + Phosphate [cytosol]

52. Pantothenate sodium symporter (periplasm)
   Sodium [periplasm] + (R)-Pantothenate [periplasm] -> Sodium [cytosol] + (R)-Pantothenate [cytosol]
   Genes: WP_091971525.1

53. Inorganic diphosphatase (one proton translocation) (periplasm), EC 3.6.1.1
   H2O [cytosol] + Diphosphate [cytosol] -> 2 Phosphate [cytosol] + H+ [periplasm]

54. D-ribose transport via ABC system (periplasm), EC 3.6.3.17
   ATP [cytosol] + H2O [cytosol] + D-Ribose [periplasm] -> ADP [cytosol] + H+ [cytosol] + Phosphate [cytosol] + D-Ribose [cytosol]
   Genes: WP_091971817.1

Genes: WP_091973596.1, WP_091973599.1, WP_091972020.1, WP_091972019.1, WP_091972022.1, WP_091971473.1, WP_091971525.1, WP_091971817.1